Pathway: Glucagon signaling pathway - Miniopterus natalensis (Natal long-fingered bat)
KEGG pathway mna04922
Organism: Miniopterus natalensis (Natal long-fingered bat) (Eukaryotes > Animals > Mammals > Chiroptera)
Genes are placed on KEGG's reference pathway by orthology. The organism may not use every step.
Class: Organismal Systems > Endocrine system

## Interactions and regulation (reference wiring, genes placed by orthology)
- AKT3/AKT2/AKT1 activates PDE3B.
- PDE3B inhibits 3',5'-Cyclic AMP.
- 3',5'-Cyclic AMP activates PRKACB/PRKACA.
- PRKACB/PRKACA activates CREB1 group (CREB1, ATF2, ATF4, CREB3L3, CREB3L1, CREB3L4, CREB3L2, CREB3, CREB5), ITPR1/ITPR2/ITPR3, PFKFB1 and the complex of PHKA2 group (PHKA2, PHKA1, PHKB, PHKG1, PHKG2) + CALML4 group (CALML4, CALM1, CALM3, CALML6, CALML3, CALML5, CALM2) by phosphorylation.
- PRKACB/PRKACA inhibits SIK2, GYS2/GYS1 and PKM by phosphorylation.
- PRKACB/PRKACA indirectly activates PPP4R3A group (PPP4R3A, PPP4R3B, PPP4C, 107539465 [SMEK]) and PRKAA2 group (PRKAA2, PRKAA1, PRKAB1, PRKAB2, PRKAG3, PRKAG2, PRKAG1).
- CREB1 group changes state to CREB1 group.
- PPP4R3A group inhibits CRTC2 by dephosphorylation.
- CRTC2 changes state to CRTC2.
- SIK2 inhibits CRTC2 by phosphorylation.
- PRKAA2 group inhibits ACACA/ACACB by phosphorylation.
- The complex of PHKA2 group + CALML4 group activates PYGL/PYGB/PYGM by phosphorylation.
- The complex of CREB1 group + CRTC2 + EP300/CREBBP induces expression of PPARGC1A, SIK1, G6PC2/G6PC3, PCK1/PCK2 and CPT1A/CPT1B/CPT1C.
- PPARGC1A changes state to PPARGC1A.
- SIK1 inhibits CRTC2 by phosphorylation.
- GCG activates GCGR.
- GCGR activates GNAS/107529353 [GNAS] and GNAQ.
- GNAQ activates PLCB4 group (PLCB4, PLCB1, PLCB3, PLCB2).
- PLCB4 group activates D-myo-Inositol 1,4,5-trisphosphate.
- D-myo-Inositol 1,4,5-trisphosphate activates ITPR1/ITPR2/ITPR3.
- GNAS/107529353 [GNAS] activates ADCY2.
- ADCY2 activates 3',5'-Cyclic AMP.
- Calcium cation activates CAMK2D group (CAMK2D, CAMK2A, CAMK2B, CAMK2G) and PPP3CC group (PPP3CC, PPP3CA, PPP3CB, PPP3R1).
- PPP3CC group activates CRTC2 by dephosphorylation.
- CAMK2D group indirectly activates FOXO1 by phosphorylation.
- FOXO1 changes state to FOXO1.
- The complex of PPARGC1A + PPARA induces expression of G6PC2/G6PC3, PCK1/PCK2 and CPT1A/CPT1B/CPT1C.
- The complex of PPARGC1A + FOXO1 induces expression of G6PC2/G6PC3, PCK1/PCK2 and CPT1A/CPT1B/CPT1C.
- Malonyl-CoA inhibits CPT1A/CPT1B/CPT1C.
- PRMT1 activates FOXO1.
- beta-D-Fructose 2,6-bisphosphate activates PFKM/PFKL/PFKP.
- beta-D-Fructose 2,6-bisphosphate inhibits FBP2/FBP1.

## Genes
- LDHB (107525271): L-lactate dehydrogenase B chain [K00016; EC 1.1.1.27]
- LDHAL6B (107527828): L-lactate dehydrogenase A-like 6B [K00016; EC 1.1.1.27]
- 107542200: L-lactate dehydrogenase C chain [K00016; EC 1.1.1.27]
- LDHA (107542201): L-lactate dehydrogenase A chain isoform X1 [K00016; EC 1.1.1.27]
- PDHA1 (107526802): pyruvate dehydrogenase E1 component subunit alpha, somatic form, mitochondrial [K00161; EC 1.2.4.1]
- PDHA2 (107532023): pyruvate dehydrogenase E1 component subunit alpha, testis-specific form, mitochondrial [K00161; EC 1.2.4.1]
- PDHB (107531476): pyruvate dehydrogenase E1 component subunit beta, mitochondrial [K00162; EC 1.2.4.1]
- PYGL (107525862): glycogen phosphorylase, liver form [K00688; EC 2.4.1.1]
- PYGB (107541883): glycogen phosphorylase, brain form [K00688; EC 2.4.1.1]
- PYGM (107542787): glycogen phosphorylase, muscle form [K00688; EC 2.4.1.1]
- GYS2 (107525344): glycogen [starch] synthase, liver [K00693; EC 2.4.1.11]
- GYS1 (107531899): glycogen [starch] synthase, muscle isoform X1 [K00693; EC 2.4.1.11]
- PFKM (107528225): ATP-dependent 6-phosphofructokinase, muscle type [K00850; EC 2.7.1.11]
- PFKL (107537479): ATP-dependent 6-phosphofructokinase, liver type [K00850; EC 2.7.1.11]
- PFKP (107538240): ATP-dependent 6-phosphofructokinase, platelet type [K00850; EC 2.7.1.11]
- PHKG1 (107524377): phosphorylase b kinase gamma catalytic chain, skeletal muscle/heart isoform [K00871; EC 2.7.11.19]
- PHKG2 (107542003): phosphorylase b kinase gamma catalytic chain, liver/testis isoform [K00871; EC 2.7.11.19]
- PKM (107528315): pyruvate kinase PKM isoform X1 [K00873; EC 2.7.1.40]
- G6PC2 (107523967): glucose-6-phosphatase 2 isoform X1 [K01084; EC 3.1.3.9]
- G6PC3 (107528898): glucose-6-phosphatase 3 [K01084; EC 3.1.3.9]
- PCK1 (107529837): phosphoenolpyruvate carboxykinase, cytosolic [GTP] [K01596; EC 4.1.1.32]
- PCK2 (107531716): phosphoenolpyruvate carboxykinase [GTP], mitochondrial isoform X1 [K01596; EC 4.1.1.32]
- PGAM2 (107542068): phosphoglycerate mutase 2 [K01834; EC 5.4.2.11]
- PGAM1 (107542651): phosphoglycerate mutase 1 [K01834; EC 5.4.2.11]
- ACACB (107533881): acetyl-CoA carboxylase 2 [K01946; EC 6.4.1.2, 6.3.4.14, 2.1.3.15]
- CALML4 (107525969): calmodulin-like protein 4 [K02183]
- CALM1 (107531584): calmodulin [K02183]
- CALM3 (107536794): calmodulin [K02183]
- CALML6 (107540147): calmodulin-like protein 6 [K02183]
- CALML3 (107542429): calmodulin-like protein 3 [K02183]
- CALML5 (107542435): calmodulin-like protein 5 [K02183]
- CALM2 (107544318): calmodulin isoform X1 [K02183]
- FBP2 (107532305): fructose-1,6-bisphosphatase isozyme 2 [K03841; EC 3.1.3.11]
- FBP1 (107532310): fructose-1,6-bisphosphatase 1 [K03841; EC 3.1.3.11]
- PRKACB (107543188): cAMP-dependent protein kinase catalytic subunit beta isoform X1 [K04345; EC 2.7.11.11]
- PRKACA (107544336): cAMP-dependent protein kinase catalytic subunit alpha [K04345; EC 2.7.11.11]
- PPP3CC (107536108): serine/threonine-protein phosphatase 2B catalytic subunit gamma isoform isoform X1 [K04348; EC 3.1.3.16]
- PPP3CA (107545505): serine/threonine-protein phosphatase 2B catalytic subunit alpha isoform isoform X1 [K04348; EC 3.1.3.16]
- PPP3CB (107545813): serine/threonine-protein phosphatase 2B catalytic subunit beta isoform isoform X1 [K04348; EC 3.1.3.16]
- ATF4 (107531265): cyclic AMP-dependent transcription factor ATF-4 [K04374]
- ATF2 (107532468): cyclic AMP-dependent transcription factor ATF-2 isoform X1 [K04450]
- AKT3 (107528331): RAC-gamma serine/threonine-protein kinase isoform X1 [K04456; EC 2.7.11.1]
- AKT2 (107534199): RAC-beta serine/threonine-protein kinase isoform X1 [K04456; EC 2.7.11.1]
- AKT1 (107542383): RAC-alpha serine/threonine-protein kinase [K04456; EC 2.7.11.1]
- EP300 (107531280): histone acetyltransferase p300 [K04498; EC 2.3.1.48]
- CREBBP (107535781): CREB-binding protein isoform X1 [K04498; EC 2.3.1.48]
- CAMK2D (107527851): calcium/calmodulin-dependent protein kinase type II subunit delta isoform X1 [K04515; EC 2.7.11.17]
- CAMK2A (107535228): calcium/calmodulin-dependent protein kinase type II subunit alpha isoform X1 [K04515; EC 2.7.11.17]
- CAMK2B (107542053): calcium/calmodulin-dependent protein kinase type II subunit beta [K04515; EC 2.7.11.17]
- CAMK2G (107545830): calcium/calmodulin-dependent protein kinase type II subunit gamma isoform X1 [K04515; EC 2.7.11.17]
- GCGR (107539068): glucagon receptor [K04583]
- GNAS (107529329): guanine nucleotide-binding protein G(s) subunit alpha isoforms short isoform X1 [K04632]
- 107529353: neuroendocrine secretory protein 55-like [K04632]
- GNAQ (107544926): guanine nucleotide-binding protein G(q) subunit alpha [K04634]
- ITPR1 (107529142): inositol 1,4,5-trisphosphate receptor type 1 [K04958]
- ITPR2 (107525255): inositol 1,4,5-trisphosphate receptor type 2 [K04959]
- ITPR3 (107541588): inositol 1,4,5-trisphosphate receptor type 3 [K04960]
- GCG (107523948): glucagon isoform X1 [K05259]
- PLCB4 (107536366): 1-phosphatidylinositol 4,5-bisphosphate phosphodiesterase beta-4 isoform X1 [K05858; EC 3.1.4.11]
- PLCB1 (107536369): 1-phosphatidylinositol 4,5-bisphosphate phosphodiesterase beta-1 [K05858; EC 3.1.4.11]
- PLCB3 (107539797): 1-phosphatidylinositol 4,5-bisphosphate phosphodiesterase beta-3 [K05858; EC 3.1.4.11]
- PLCB2 (107542967): 1-phosphatidylinositol 4,5-bisphosphate phosphodiesterase beta-2 [K05858; EC 3.1.4.11]
- CREB1 (107524712): cyclic AMP-responsive element-binding protein 1 isoform X1 [K05870]
- PPP3R1 (107545969): calcineurin subunit B type 1 [K06268]
- PHKA2 (107526785): phosphorylase b kinase regulatory subunit alpha, liver isoform isoform X1 [K07190]
- PHKA1 (107540794): phosphorylase b kinase regulatory subunit alpha, skeletal muscle isoform isoform X1 [K07190]
- PHKB (107542483): phosphorylase b kinase regulatory subunit beta isoform X1 [K07190]
- PRKAA2 (107530645): 5'-AMP-activated protein kinase catalytic subunit alpha-2 [K07198; EC 2.7.11.31]
- PRKAA1 (107545893): 5'-AMP-activated protein kinase catalytic subunit alpha-1 [K07198; EC 2.7.11.31]
- PRKAB1 (107528511): 5'-AMP-activated protein kinase subunit beta-1 isoform X1 [K07199]
- PRKAB2 (107543870): 5'-AMP-activated protein kinase subunit beta-2 [K07199]
- PRKAG3 (107524851): 5'-AMP-activated protein kinase subunit gamma-3 [K07200]
- PRKAG2 (107524897): 5'-AMP-activated protein kinase subunit gamma-2 isoform X1 [K07200]
- PRKAG1 (107528241): 5'-AMP-activated protein kinase subunit gamma-1 isoform X1 [K07200]
- FOXO1 (107537551): forkhead box protein O1 [K07201]
- PPARGC1A (107541239): peroxisome proliferator-activated receptor gamma coactivator 1-alpha isoform X1 [K07202]
- PPARA (107544345): peroxisome proliferator-activated receptor alpha isoform X1 [K07294]
- SLC2A1 (107544367): solute carrier family 2, facilitated glucose transporter member 1 [K07299]
- SLC2A2 (107529525): solute carrier family 2, facilitated glucose transporter member 2 [K07593]
- ADCY2 (107540528): adenylate cyclase type 2 [K08042; EC 4.6.1.1]
- CPT1A (107537440): carnitine O-palmitoyltransferase 1, liver isoform [K08765; EC 2.3.1.21]
- CREB5 (107544390): cyclic AMP-responsive element-binding protein 5 isoform X1 [K09047]
- CREB3L3 (107525737): cyclic AMP-responsive element-binding protein 3-like protein 3 isoform X1 [K09048]
- CREB3L1 (107530327): cyclic AMP-responsive element-binding protein 3-like protein 1 [K09048]
- CREB3L4 (107543873): cyclic AMP-responsive element-binding protein 3-like protein 4 [K09048]
- CREB3L2 (107544136): cyclic AMP-responsive element-binding protein 3-like protein 2 isoform X1 [K09048]
- CREB3 (107544933): cyclic AMP-responsive element-binding protein 3 [K09048]
- ACACA (107535286): acetyl-CoA carboxylase 1 isoform X1 [K11262; EC 6.4.1.2, 6.3.4.14, 2.1.3.15]
- SIRT1 (107526052): NAD-dependent protein deacetylase sirtuin-1 [K11411; EC 2.3.1.286]
- PRMT1 (107531879): protein arginine N-methyltransferase 1 isoform X1 [K11434; EC 2.1.1.319]
- GCK (107542054): glucokinase [K12407; EC 2.7.1.2]
- PDE3B (107546709): cGMP-inhibited 3',5'-cyclic phosphodiesterase B [K13296; EC 3.1.4.17]
- PPP4C (107541493): serine/threonine-protein phosphatase 4 catalytic subunit [K15423; EC 3.1.3.16]
- SIK2 (107531288): serine/threonine-protein kinase SIK2 [K16311; EC 2.7.11.1]
- CRTC2 (107543902): CREB-regulated transcription coactivator 2 isoform X1 [K16333]
- PPP4R3A (107531591): serine/threonine-protein phosphatase 4 regulatory subunit 3A isoform X1 [K17491]
- 107539465: serine/threonine-protein phosphatase 4 regulatory subunit 3B-like [K17491]
- PPP4R3B (107544298): serine/threonine-protein phosphatase 4 regulatory subunit 3B isoform X1 [K17491]
- SIK1 (107541258): serine/threonine-protein kinase SIK1 [K19008; EC 2.7.11.1]
- PFKFB1 (107543148): 6-phosphofructo-2-kinase/fructose-2, 6-bisphosphatase 1 isoform X1 [K19028; EC 2.7.1.105, 3.1.3.46]
- CPT1B (107536060): carnitine O-palmitoyltransferase 1, muscle isoform [K19523; EC 2.3.1.21]
- CPT1C (107531792): carnitine O-palmitoyltransferase 1, brain isoform [K19524; EC 2.3.1.21]
